One subsystem of Nitrospiraceae bacterium isolate NOB01 (Dengtongchu/Genome-metabolic-model), a genome-scale metabolic model of Nitrospiraceae bacterium: 4 reactions.
The model file names no subsystems; reactions are grouped by the subsystem or pathway that their identifiers have in BiGG, VMH, KEGG or MetaCyc, so a group may be only a fragment of its pathway.

1. DCMP deaminase, EC 3.5.4.12
   DCMP + H2O + H+ -> DUMP + Ammonium  (cytosol)

2. Thymidylate synthase (FAD dependent), EC 2.1.1.148
   DUMP + H+ + 5,10-Methylenetetrahydrofolate + Nicotinamide adenine dinucleotide phosphate - reduced -> DTMP + Nicotinamide adenine dinucleotide phosphate + 5,6,7,8-Tetrahydrofolate  (cytosol)

3. DCTP deaminase, EC 3.5.4.13
   CTP + H2O + H+ -> Ammonium + UTP  (cytosol)

4. DUTP:cytidine 5'-phosphotransferase, EC 2.7.1.48
   Cytidine + DUTP <-> CMP + DUDP + H+  (cytosol)

Subsystem: Pyrimidine metabolism